5-phospho-alpha-D-ribose 1-diphosphate biosynthesis in Hoylesella marshii DSM 16973 = JCM 13450

Class: Metabolic intermediate biosynthesis. Proteins placed by automatic annotation (unreviewed entries).

Sub-pathway: 5-phospho-alpha-D-ribose 1-diphosphate from D-ribose 5-phosphate (route I)
Step 1 of 1: ribose-phosphate diphosphokinase (EC 2.7.6.1). Genes: prs (HMPREF0658_0199, E0NPU8)
  D-ribose 5-phosphate + ATP = 5-phospho-alpha-D-ribose 1-diphosphate + AMP + H(+) [RHEA:15609]
